# Propanoate metabolism - Candidatus Campylobacter infans
KEGG pathway cinf00640
Organism: Candidatus Campylobacter infans (Prokaryotes > Bacteria > Campylobacterota > Campylobacter)
Derived from the reference map by orthology, which does not show that the pathway is active here.
Class: Metabolism > Carbohydrate metabolism

Reactions
- Oxaloacetate + Propanoyl-CoA <=> 2-Methylcitrate. 2-Methylcitrate + CoA <=> Propanoyl-CoA + Oxaloacetate + H2O (R00931, EC 2.3.3.5). Catalysed by 2-methylcitrate synthase: prpC (CINF_0360).
- 2-Methylcitrate => (Z)-But-2-ene-1,2,3-tricarboxylate. 2-Methylcitrate <=> (Z)-But-2-ene-1,2,3-tricarboxylate + H2O (R04424, EC 4.2.1.79). Catalysed by 2-methylcitrate dehydratase: prpD (CINF_0361).
- (Z)-But-2-ene-1,2,3-tricarboxylate <=> (2S,3R)-3-Hydroxybutane-1,2,3-tricarboxylate. (2S,3R)-3-Hydroxybutane-1,2,3-tricarboxylate <=> (Z)-But-2-ene-1,2,3-tricarboxylate + H2O (R04425, EC 4.2.1.99). Catalysed by aconitate hydratase 2 / 2-methylisocitrate dehydratase: acnB (CINF_1183).
- (2S,3R)-3-Hydroxybutane-1,2,3-tricarboxylate <=> Succinate. (2S,3R)-3-Hydroxybutane-1,2,3-tricarboxylate <=> Pyruvate + Succinate (R00409, EC 4.1.3.30). Catalysed by methylisocitrate lyase: prpB (CINF_0359).
- Propanoyl phosphate <=> Propanoyl-CoA. Propanoyl-CoA + Orthophosphate <=> Propanoyl phosphate + CoA (R00921, EC 2.3.1.8). Catalysed by phosphate acetyltransferase: pta (CINF_1335).
- Propanoate <=> Propanoyl phosphate. ATP + Propanoate <=> ADP + Propanoyl phosphate (R01353, EC 2.7.2.1). Catalysed by acetate kinase: ackA (CINF_1372).
- Acetyl-CoA => Malonyl-CoA. ATP + Acetyl-CoA + HCO3- <=> ADP + Orthophosphate + Malonyl-CoA (R00742, EC 6.4.1.2). Catalysed by acetyl-CoA carboxylase, biotin carboxylase subunit: accC (CINF_0032); acetyl-CoA carboxylase carboxyl transferase subunit alpha: accA (CINF_0049); acetyl-CoA carboxylase carboxyl transferase subunit beta: accD (CINF_1640); acetyl-CoA carboxylase biotin carboxyl carrier protein: accB (CINF_0031).

Compounds on the reference map, across all species
Acetyl-CoA; Succinate; Thiamin diphosphate; Malonyl-CoA; Succinyl-CoA; beta-Alanine; Propanoyl-CoA; 2-Oxobutanoate; Glycerone phosphate; Propanoate; (S)-Lactate; 3-Oxopropanoate; (S)-Lactaldehyde; Propanal; Acrylic acid; Methylglyoxal; Propane-1,2-diol; (S)-Methylmalonyl-CoA; Propynoate; Lactoyl-CoA; Propenoyl-CoA; 3-Hydroxypropanoate; (R)-Methylmalonyl-CoA; Methylmalonate; 2-Methylcitrate; beta-Alanyl-CoA; Propanoyl phosphate; (Z)-But-2-ene-1,2,3-tricarboxylate; (2S,3R)-3-Hydroxybutane-1,2,3-tricarboxylate; Hydroxyacetone; 3-Hydroxypropionyl-CoA; Propane-1-ol; Propionyladenylate; 2-Hydroxybutanoic acid; 3-Oxopropionyl-CoA; (S)-Methylmalonate semialdehyde; Enzyme N6-(lipoyl)lysine; Enzyme N6-(dihydrolipoyl)lysine; 2-(alpha-Hydroxypropyl)thiamine diphosphate; Enzyme N6-(S-propyldihydrolipoyl)lysine; 2-Methyl-trans-aconitate

Related pathways
- Glycolysis / Gluconeogenesis; Citrate cycle (TCA cycle); Glycine, serine and threonine metabolism; Cysteine and methionine metabolism; Valine, leucine and isoleucine degradation; beta-Alanine metabolism; Pyruvate metabolism; C5-Branched dibasic acid metabolism; Pantothenate and CoA biosynthesis
